Organism: Brochothrix thermosphacta BI, genome GCF_002381265.1 (Bacilli); 3 of 6 orthologous groups of one pathway present.

- PpsA, Phosphoenolpyruvate synthase/pyruvate phosphate dikinase (COG0574; EC 2.7.9.1;EC 2.7.9.2): CNY62_RS08065 (WP_069125769.1, 877 aa)
  pyruvate + phosphate + ATP = phosphoenolpyruvate + AMP + diphosphate + H(+); pyruvate + ATP + H2O = phosphoenolpyruvate + AMP + phosphate + 2 H(+)
- FbpC, Fructose-1,6-bisphosphatase (COG3855; EC 3.1.3.11): CNY62_RS04065 (WP_069125313.1, 656 aa)
  beta-D-fructose 1,6-bisphosphate + H2O = beta-D-fructose 6-phosphate + phosphate
- SuhB, Archaeal fructose-1,6-bisphosphatase (COG0483; EC 3.1.3.11): CNY62_RS02310 (WP_069118779.1, 264 aa)
  beta-D-fructose 1,6-bisphosphate + H2O = beta-D-fructose 6-phosphate + phosphate
Not found in this genome: PckA (COG1866), PckG (COG1274), Fbp (COG0158)

Pathway or system: Gluconeogenesis.
